One subsystem of EMBL GEMs Novosphingobium rosa NBRC 15208, a genome-scale metabolic model of Novosphingobium rosa NBRC 15208: 13 reactions and 24 genes.
The model file names no subsystems; reactions are grouped by the subsystem or pathway that their identifiers have in BiGG, VMH, KEGG or MetaCyc, so a group may be only a fragment of its pathway.

1. Alanyl aminopeptidase (cys-gly), EC 3.4.13.18
   Cys-Gly + H2O => L-Cysteine + Glycine  (cytosol)
   Genes: WP_068080219.1 or WP_068086285.1 or WP_068090639.1 or WP_068093354.1 or WP_068094133.1

2. Cysteine synthase  Thiosulfate, EC 2.5.1.47, 2.5.1.49, 4.2.99.8
   O-Acetyl-L-serine + Reduced thioredoxin + Thiosulfate <=> Acetate + L-Cysteine + H+ + Sulfite + Oxidized thioredoxin  (cytosol)
   Genes: WP_068087399.1

3. Cysteine Desulfhydrase, EC 4.4.1.8
   L-Cysteine + H2O => Hydrogen sulfide + Ammonium + Pyruvate  (cytosol)
   Genes: WP_068079991.1 or WP_068091101.1

4. Cysteine synthase, EC 2.5.1.65
   O-Acetyl-L-serine + Hydrogen sulfide => Acetate + L-Cysteine + H+  (cytosol)
   Genes: WP_068081473.1 or WP_068087399.1 or WP_068092565.1

5. Cysteine desulfurase
   L-Cysteine => L-Alanine + Sulfur  (cytosol)
   Genes: WP_068080219.1

6. Cysteine synthase, EC 2.5.1.47, 2.5.1.65
   O-Acetyl-L-serine + Hydrogen sulfide => Acetate + L-Cysteine  (cytosol)
   Genes: WP_068087399.1

7. Sulfate adenyltransferase, EC 2.7.7.4
   ATP + GTP + H2O + Sulfate => Adenosine 5'-phosphosulfate + GDP + Phosphate + Diphosphate  (cytosol)
   Genes: WP_068091588.1 or (WP_068092053.1 and WP_068094670.1)

8. Adenylyl-sulfate kinase, EC 2.7.1.25
   Adenosine 5'-phosphosulfate + ATP => ADP + H+ + 3'-Phosphoadenylyl sulfate  (cytosol)
   Genes: WP_084455444.1

9. Phosphoadenylyl-sulfate reductase (thioredoxin), EC 1.8.4.8
   3'-Phosphoadenylyl sulfate + Reduced thioredoxin => 2 H+ + Adenosine 3',5'-bisphosphate + Sulfite + Oxidized thioredoxin  (cytosol)
   Genes: WP_068082393.1 or WP_068091108.1

10. 3',5'-bisphosphate nucleotidase, EC 3.1.3.7
   H2O + Adenosine 3',5'-bisphosphate => AMP + Phosphate  (cytosol)
   Genes: WP_068081044.1 or WP_068088710.1 or WP_068092058.1

11. Phosphoadenylyl-sulfate reductase (glutaredoxin), EC 1.8.4.8
   Glutaredoxin (reduced) + 3'-Phosphoadenylyl sulfate => Glutaredoxin (oxidized) + 2 H+ + Adenosine 3',5'-bisphosphate + Sulfite  (cytosol)
   Genes: WP_068084247.1 or WP_068088377.1

12. Serine O-acetyltransferase, EC 2.3.1.30
   Acetyl-CoA + L-Serine <=> O-Acetyl-L-serine + CoA  (cytosol)
   Genes: WP_068081422.1 or WP_068091720.1

13. O-acetyl-L-serine sulfhydrylase, EC 2.5.1.47
   O-Acetyl-L-serine + Thiosulfate => Acetate + S-Sulfo-L-cysteine  (cytosol)
   Genes: WP_068087399.1 or WP_068089629.1

Subsystem: Cysteine Metabolism